Pathway: alpha-Linolenic acid metabolism - Dickeya dianthicola
KEGG pathway ddq00592
Organism: Dickeya dianthicola (Prokaryotes > Bacteria > Enterobacteria > Dickeya)
The steps and any description are KEGG's general ones. This genome's genes are matched to them by orthology.
Class: Metabolism > Lipid metabolism

Reactions
3-Oxo-OPC8-CoA => OPC6-CoA. OPC6-CoA + Acetyl-CoA <=> CoA + 3-Oxo-OPC8-CoA (R07891, EC 2.3.1.16). Catalysed by acetyl-CoA acyltransferase: DDI_4524.
3-Oxo-OPC6-CoA => OPC4-CoA. OPC4-CoA + Acetyl-CoA <=> CoA + 3-Oxo-OPC6-CoA (R07895, EC 2.3.1.16). Catalysed by acetyl-CoA acyltransferase: DDI_4524.
3-Oxo-OPC4-CoA => (+)-7-Isojasmonic acid CoA. (+)-7-Isojasmonic acid CoA + Acetyl-CoA <=> CoA + 3-Oxo-OPC4-CoA (R07899, EC 2.3.1.16). Catalysed by acetyl-CoA acyltransferase: DDI_4524.
